A KEGG organism pathway
Organism: Oceanicoccus sagamiensis (Prokaryotes > Bacteria > other Gammaproteobacteria > Oceanicoccus)
Genes are placed on KEGG's reference pathway by orthology. The organism may not use every step.

## Interactions and regulation (reference wiring, genes placed by orthology)
* C18G peptide activates BST96_15895 [phoQ].
* BST96_15895 [phoQ] activates BST96_15900 [phoP].
* BST96_00730 [acrA]/BST96_07355 [acrA]/BST96_20155 [acrA] binds BST96_00725 [acrB]/BST96_07350 [acrB]/BST96_20150 [acrB].
* The complex of BST96_00730 [acrA]/BST96_07355 [acrA]/BST96_20155 [acrA] + BST96_00725 [acrB]/BST96_07350 [acrB]/BST96_20150 [acrB] binds BST96_06800 [tolC]/BST96_16140 [tolC].
* BST96_13270 [lpxA] activates KDO2-lipid A.

## Genes
* BST96_15895: hypothetical protein [K07637; EC 2.7.13.3]
* BST96_15900: DNA-binding response regulator [K07660]
* BST96_20170: hypothetical protein [K07640; EC 2.7.13.3]
* BST96_09625: N-acetylmuramoyl-L-alanine amidase [K01448; EC 3.5.1.28]
* BST96_06155: hypothetical protein [K04771; EC 3.4.21.107]
* BST96_08050: disulfide bond formation protein DsbA [K03673; EC 1.8.4.15]
* BST96_18200: hypothetical protein [K03673; EC 1.8.4.15]
* BST96_13410: peptidylprolyl isomerase [K03767; EC 5.2.1.8]
* BST96_00730: efflux transporter periplasmic adaptor subunit [K03585]
* BST96_07355: hypothetical protein [K03585]
* BST96_20155: hypothetical protein [K03585]
* BST96_00725: multidrug efflux RND transporter permease subunit [K18138]
* BST96_07350: RND transporter [K18138]
* BST96_20150: multidrug efflux protein [K18138]
* BST96_06800: hypothetical protein [K12340]
* BST96_16140: hypothetical protein [K12340]
* BST96_13270: acyl-[acyl-carrier-protein]--UDP-N-acetylglucosamine O-acyltransferase [K00677; EC 2.3.1.129]

This pathway is Cationic antimicrobial peptide (CAMP) resistance - Oceanicoccus sagamiensis.
KEGG pathway osg01503
Class: Human Diseases > Drug resistance: antimicrobial

Cationic antimicrobial peptides (CAMPs) play an important role in host defense against microbial infection and are key components of the innate immune response. These are found among all classes of life ranging from prokaryotes to humans. In addition to the natural peptides, thousands of synthetic variants have been produced. CAMPs weaken the integrity of the bacterial inner and outer membranes and subsequently kill bacterial cells. On the other hand, bacteria have developed a number of mechanisms against CAMPs. These resistance mechanisms include decreased affinity to CAMPs by substitution of anionic cell surface constituents with cationic molecules; biosynthesis and crosslinking of cell envelope components; external trapping mechanisms that bind or neutralize the CAMPs by direct secretion of proteins, or the release of CAMPs binding molecules from the host cell surface; membrane efflux pumps; and production of peptidases.
